Organism: Homo sapiens
Evidence: text mining, prediction, high-throughput screens or automatic expansion of pathway diagrams; not curated as such by hand

Text-mined or predicted regulation:
1. Transcription factors without a cited paper, each regulates transcription of [this gene product]: CEBPA, CTCF, EGR1, ETS1, FOXA1, HNF4A, TFAP2C [PAZAR, DoRothEA confidence D]; ZNF274 [ReMap, DoRothEA confidence D]

Target: ZNF599
Identifier: Q96NL3
Protein name: Zinc finger protein 599